EMBL GEMs Niabella drilacis DSM 25811: Nucleotide Metabolism
Organism: Niabella drilacis DSM 25811
4 reactions and 4 genes.
The model file names no subsystems; reactions are grouped by the subsystem or pathway that their identifiers have in BiGG, VMH, KEGG or MetaCyc, so a group may be only a fragment of its pathway.

1. Adenylate kinase (Inorganic triphosphate), EC 2.7.4.3
   AMP + Inorganic triphosphate <=> ADP + Diphosphate  (cytosol)
   Genes: WP_090392007.1

2. CMP deaminase, EC 3.5.4.12
   CMP + H+ + H2O => Ammonium + UMP  (cytosol)
   Genes: WP_090393031.1

3. CTP synthase  NH3, EC 6.3.4.2
   ATP + Ammonium + UTP => ADP + CTP + 2 H+ + Phosphate  (cytosol)
   Genes: WP_090388105.1

4. 5-Methylcytosine aminohydrolase, EC 3.5.4.1
   H+ + H2O + 5-Methylcytosine <=> Ammonium + Thymine  (cytosol)
   Genes: WP_090391536.1

Genes: WP_090392007.1, WP_090393031.1, WP_090388105.1, WP_090391536.1